Arginine and proline metabolism - Xanthomonas cannabis DAR41331
KEGG pathway xcd00330
Organism: Xanthomonas cannabis DAR41331
Genes are placed on KEGG's reference pathway by orthology. The organism may not use every step.
Only part of this genome's gene assignments is listed here.
Class: Metabolism > Amino acid metabolism

Proline degradation, proline => glutamate (module M00970, complete in this genome)
(1) L-Proline => (S)-1-Pyrroline-5-carboxylate. L-Proline + Quinone <=> (S)-1-Pyrroline-5-carboxylate + Hydroquinone (R01253, EC 1.5.5.2). Catalysed by RHH-type transcriptional regulator, proline utilization regulon repressor / proline dehydrogenase / delta 1-pyrroline-5-carboxylate dehydrogenase: putA (RZV17_18180).
(2) (S)-1-Pyrroline-5-carboxylate <=> L-Glutamate 5-semialdehyde. L-Glutamate 5-semialdehyde <=> (S)-1-Pyrroline-5-carboxylate + H2O (R03314). Non-enzymatic.
(3) L-Glutamate 5-semialdehyde => L-Glutamate. L-Glutamate 5-semialdehyde + NADP+ + H2O <=> L-Glutamate + NADPH + H+ (R13148, EC 1.2.1.88). Catalysed by RHH-type transcriptional regulator, proline utilization regulon repressor / proline dehydrogenase / delta 1-pyrroline-5-carboxylate dehydrogenase: putA.

Further reactions
* S-Adenosyl-L-methionine => S-Adenosylmethioninamine. S-Adenosyl-L-methionine + H+ <=> S-Adenosylmethioninamine + CO2 (R00178, EC 4.1.1.50). Catalysed by S-adenosylmethionine decarboxylase: speD (RZV17_02465).
* L-Glutamate => L-Glutamyl 5-phosphate. ATP + L-Glutamate <=> ADP + L-Glutamyl 5-phosphate (R00239, EC 2.7.2.11). Catalysed by glutamate 5-kinase: proB (RZV17_11435).
* L-Arginine => L-Ornithine. L-Arginine + H2O <=> L-Ornithine + Urea (R00551, EC 3.5.3.1). Catalysed by arginase: rocF (RZV17_18630).
* L-Glutamate 5-semialdehyde => L-Glutamate. L-Glutamate 5-semialdehyde + NAD+ + H2O <=> L-Glutamate + NADH + H+ (R00245, EC 1.2.1.88). Catalysed by RHH-type transcriptional regulator, proline utilization regulon repressor / proline dehydrogenase / delta 1-pyrroline-5-carboxylate dehydrogenase: putA.
* (S)-1-Pyrroline-5-carboxylate => L-Glutamate. (S)-1-Pyrroline-5-carboxylate + NAD+ + 2 H2O <=> L-Glutamate + NADH + H+ (R00707, EC 1.2.1.88). Catalysed by RHH-type transcriptional regulator, proline utilization regulon repressor / proline dehydrogenase / delta 1-pyrroline-5-carboxylate dehydrogenase: putA.
* L-4-Hydroxyglutamate semialdehyde => L-erythro-4-Hydroxyglutamate. L-erythro-4-Hydroxyglutamate + NADH + H+ <=> L-4-Hydroxyglutamate semialdehyde + NAD+ + H2O (R05051, EC 1.2.1.88). Catalysed by RHH-type transcriptional regulator, proline utilization regulon repressor / proline dehydrogenase / delta 1-pyrroline-5-carboxylate dehydrogenase: putA.
* L-1-Pyrroline-3-hydroxy-5-carboxylate => L-erythro-4-Hydroxyglutamate. L-1-Pyrroline-3-hydroxy-5-carboxylate + NAD+ + 2 H2O <=> L-erythro-4-Hydroxyglutamate + NADH + H+ (R04444, EC 1.2.1.88). Catalysed by RHH-type transcriptional regulator, proline utilization regulon repressor / proline dehydrogenase / delta 1-pyrroline-5-carboxylate dehydrogenase: putA.
* L-1-Pyrroline-3-hydroxy-5-carboxylate => L-erythro-4-Hydroxyglutamate. L-1-Pyrroline-3-hydroxy-5-carboxylate + NADP+ + 2 H2O <=> L-erythro-4-Hydroxyglutamate + NADPH + H+ (R04445, EC 1.2.1.88). Catalysed by RHH-type transcriptional regulator, proline utilization regulon repressor / proline dehydrogenase / delta 1-pyrroline-5-carboxylate dehydrogenase: putA.

Modules complete in this genome
* Proline degradation, proline => glutamate (M00970)
